Monobactam biosynthesis - Ferriphaselus amnicola
KEGG pathway fam00261
Organism: Ferriphaselus amnicola (Prokaryotes > Bacteria > Betaproteobacteria > Ferriphaselus)
Genes are placed on KEGG's reference pathway by orthology. The organism may not use every step.
Class: Metabolism > Biosynthesis of other secondary metabolites

Monobactams are beta-lactam antibiotics containing a monocyclic beta-lactam nucleus, which is structurally different from penicillin and cephalosporin core structures with another fused ring. This diagram shows biosynthesis of nocardicin A, a naturally occurring monobactam, via the pentapeptide formed by condensation of L-4-hydroxyphenylglycine (L-pHPG), L-arginine and L-serine. Other naturally occurring monobactams are also shown but the biosynthetic pathway is not yet fully characterized. Sulfazecin and other 3-aminomonobactamic acid derivatives are derived from serine or threonine, and tabtoxinine-beta-lactam is a phytotoxin. Aztreonam, a synthetic monobactam originally isolated as SQ 26,180 from Chromobacterium violaceum, is the first clinically used monobactam.

Reactions
L-Aspartate => 4-Phospho-L-aspartate. ATP + L-Aspartate <=> ADP + 4-Phospho-L-aspartate (R00480, EC 2.7.2.4). Catalysed by aspartate kinase: OYT1_ch1888.
Sulfate => Adenylyl sulfate. ATP + Sulfate <=> Diphosphate + Adenylyl sulfate (R00529, EC 2.7.7.4). Catalysed by bifunctional enzyme CysN/CysC: OYT1_ch2365; sulfate adenylyltransferase subunit 1: OYT1_ch1210; sulfate adenylyltransferase subunit 2: OYT1_ch1209, OYT1_ch2364.
Pyruvate + L-Aspartate 4-semialdehyde => (2S,4S)-4-Hydroxy-2,3,4,5-tetrahydrodipicolinate. L-Aspartate 4-semialdehyde + Pyruvate <=> (2S,4S)-4-Hydroxy-2,3,4,5-tetrahydrodipicolinate + H2O (R10147, EC 4.3.3.7). Catalysed by 4-hydroxy-tetrahydrodipicolinate synthase: OYT1_ch2068.
(2S,4S)-4-Hydroxy-2,3,4,5-tetrahydrodipicolinate => 2,3,4,5-Tetrahydrodipicolinate. 2,3,4,5-Tetrahydrodipicolinate + NAD+ + H2O <=> (2S,4S)-4-Hydroxy-2,3,4,5-tetrahydrodipicolinate + NADH + H+ (R04198, EC 1.17.1.8). Catalysed by 4-hydroxy-tetrahydrodipicolinate reductase: OYT1_ch1561, OYT1_ch2393.
(2S,4S)-4-Hydroxy-2,3,4,5-tetrahydrodipicolinate => 2,3,4,5-Tetrahydrodipicolinate. 2,3,4,5-Tetrahydrodipicolinate + NADP+ + H2O <=> (2S,4S)-4-Hydroxy-2,3,4,5-tetrahydrodipicolinate + NADPH + H+ (R04199, EC 1.17.1.8). Catalysed by 4-hydroxy-tetrahydrodipicolinate reductase: OYT1_ch1561, OYT1_ch2393.

Other genes on the map
OYT1_ch1738: aspartate-semialdehyde dehydrogenase [K00133; EC 1.2.1.11]

Compounds on the reference map, across all species
S-Adenosyl-L-methionine; Pyruvate; L-Aspartate; Sulfate; L-Arginine; L-Serine; L-Tyrosine; L-Threonine; Adenylyl sulfate; L-Aspartate 4-semialdehyde; Isonocardicin A; 3-(4-Hydroxyphenyl)pyruvate; Nocardicin E; Nocardicin A; 4-Phospho-L-aspartate; (S)-4-Hydroxymandelate; 4-Hydroxyphenylglyoxylate; 2,3,4,5-Tetrahydrodipicolinate; N-Acetyl-L-2-amino-6-oxopimelate; L-4-Hydroxyphenylglycine; SQ 26180; Nocardicin C; Isonocardicin C; Nocardicin G; (2S,4S)-4-Hydroxy-2,3,4,5-tetrahydrodipicolinate; C20911; C20912; C20913; C20914; C20915; C20916; Tabtoxin; Tabtoxinine-beta-lactam; Isotabtoxin; Tabtoxinine-delta-lactam; N1-Acetyl-tabtoxinine-beta-lactam; Sulfazecin; MM 42842; 3alpha-Hydroxy-3-aminoacylmonobactamic acid

Related pathways
Alanine, aspartate and glutamate metabolism; Glycine, serine and threonine metabolism; Lysine biosynthesis; Phenylalanine, tyrosine and tryptophan biosynthesis
